Organism: Aquilegia oxysepala
Source: MapMan bin assignment (PLAZA 5.0)

Genes assigned to this bin (2):
- Aqoxy6G00302
- Aqoxy5G04186

MapMan bin: RNA processing > organelle machinery > pre-mRNA splicing > mitochondrial RNA splicing > group-II intron splicing > type-II splicing factor (nMAT3/4)
Identifier: 16.11.4.2.1.3
Parent bin: RNA processing > organelle machinery > pre-mRNA splicing > mitochondrial RNA splicing > group-II intron splicing
